Organism: Streptomyces clavuligerus. Proteins placed by automatic annotation (unreviewed entries).

Sub-pathway: sirohydrochlorin from precorrin-2
Step 1 of 1: precorrin-2 dehydrogenase (EC 1.3.1.76). Genes: cysG (SCLAV_0779, E2PVA8)
  precorrin-2 + NAD(+) = sirohydrochlorin + NADH + 2 H(+) [RHEA:15613]

Pathway: siroheme biosynthesis (porphyrin-containing compound metabolism) in Streptomyces clavuligerus.
